# Other types of O-glycan biosynthesis - Bradyrhizobium cosmicum
KEGG pathway brs00514
Organism: Bradyrhizobium cosmicum (Prokaryotes > Bacteria > Alphaproteobacteria > Bradyrhizobium)
Derived from the reference map by orthology, which does not show that the pathway is active here.
Class: Metabolism > Glycan biosynthesis and metabolism

O-linked glycosylation is the attachment of monosaccharides to the hydroxyl groups of amino acids, mostly serine and threonine, and is found in eukaryotes, archaea and bacteria. O-glycans exhibit diverse types of modifications where the innermost monosaccharide is N-acetylgalactosamine (map00512), mannose in mammals (map00515), and others (this map) including N-acetylglucosamine, fucose, glucose, galactose, mannose in yeast and arabinose in plants.

## Reactions
- Dolichyl phosphate D-mannose + [Protein]-L-serine <=> Dolichyl phosphate + G13027 (R07620, EC 2.4.1.109). Catalysed by dolichyl-phosphate-mannose-protein mannosyltransferase: S23_55950.
